Protein export - Penaeus chinensis (fleshy prawn)
KEGG pathway pchn03060
Organism: Penaeus chinensis (fleshy prawn) (Eukaryotes > Animals > other Arthropods > Crustaceans)
The steps and any description are KEGG's general ones. This genome's genes are matched to them by orthology.
Class: Genetic Information Processing > Folding, sorting and degradation

Genes
- OXA1L (125031112): mitochondrial inner membrane protein OXA1L-like [K03217]
- Srp54k (125041174): signal recognition particle 54 kDa protein-like [K03106; EC 3.6.5.4]
- 125039082: protein transport protein Sec61 subunit alpha-like 1 isoform X1 [K10956]
- 125039169: LOW QUALITY PROTEIN: protein transport protein Sec61 subunit alpha-like 1 [K10956]
- Sec61beta (125046570): protein transport protein Sec61 subunit beta-like [K09481]
- Sec63 (125029780): translocation protein SEC63 homolog isoform X1 [K09540]
- 125029036: endoplasmic reticulum chaperone BiP-like [K09490; EC 5.6.1.10]
- Hsc70-3 (125046237): endoplasmic reticulum chaperone BiP [K09490; EC 5.6.1.10]
- Srp9 (125026408): signal recognition particle 9 kDa protein-like [K03109]
- Srp14 (125043760): signal recognition particle 14 kDa protein-like [K03104]
- Srp72 (125048083): LOW QUALITY PROTEIN: signal recognition particle subunit SRP72-like [K03108]
- Srp68 (125043598): signal recognition particle subunit SRP68-like [K03107]
- Srp19 (125036566): signal recognition particle 19 kDa protein-like [K03105]
- SrpRalpha (125029642): signal recognition particle receptor subunit alpha homolog isoform X1 [K13431]
- SrpRbeta (125047808): signal recognition particle receptor subunit beta-like [K12272]
- 125036613: ATPase ASNA1 homolog [K01551; EC 7.3.2.7, 7.3.-.-]
- 125033256: Golgi to ER traffic protein 4 homolog [K23387]
- 125032146: ubiquitin-like protein 4A [K23388]
- 125042953: large proline-rich protein BAG6-like isoform X1 [K23390]
- 125031479: small glutamine-rich tetratricopeptide repeat-containing protein alpha-like [K16365]
- 125028796: guided entry of tail-anchored proteins factor 1-like isoform X1 [K22384]
- 125032998: transmembrane protein 208-like [K27164]
- Spase12 (125025988): signal peptidase complex subunit 1-like [K12946; EC 3.4.-.-]
- Spase25 (125044181): signal peptidase complex subunit 2-like [K12947; EC 3.4.-.-]
- Spase22-23 (125031237): signal peptidase complex subunit 3-like [K12948; EC 3.4.-.-]
- twr (125042760): signal peptidase complex catalytic subunit SEC11A-like [K13280; EC 3.4.21.89]
- 125047486: mitochondrial inner membrane protease subunit 2-like [K09648; EC 3.4.21.-]
